Tryptophan metabolism in unclassified Fusobacterium (metagenomic species pangenome msp_1838)
Subsystem of Gut microbiome atlas model msp_1838, a genome-scale metabolic model of unclassified Fusobacterium (metagenomic species pangenome msp_1838). It holds 6 reactions.
The model file names no subsystems; reactions are grouped by the subsystem or pathway that their identifiers have in BiGG, VMH, KEGG or MetaCyc, so a group may be only a fragment of its pathway.

1. N-Formylanthranilate amidohydrolase, EC 3.5.1.9
   H2O + Formylanthranilate <=> Formate + H+ + Anthranilate  (cytosol)

2. N-Formyl-L-kynurenine amidohydrolase, EC 3.5.1.9
   H2O + N-Formylkynurenine <=> Formate + H+ + L-Kynurenine  (cytosol)

3. Aryl-formylamine amidohydrolase, EC 3.5.1.9
   H2O + 5-Hydroxy-N-formylkynurenine <=> Formate + H+ + 5-Hydroxykynurenine  (cytosol)

4. Indole-3-acetaldehyde:NAD+ oxidoreductase, EC 1.2.1.3
   H2O + NAD + Indoleacetaldehyde => NADH + 2 H+ + Indoleacetate  (cytosol)

5. Indole-3-acetamide amidohydrolase, EC 3.5.1.4
   H2O + Indole-3-acetamide => NH3 + Indoleacetate  (cytosol)

6. 5-Hydroxyindoleacetaldehyde:NAD+ oxidoreductase, EC 1.2.1.3
   H2O + NAD + 5-Hydroxyindoleacetaldehyde => NADH + 2 H+ + 5-Hydroxyindoleacetate  (cytosol)